Streptomycin biosynthesis - Brevundimonas vesicularis
KEGG pathway bvc00521
Organism: Brevundimonas vesicularis (Prokaryotes > Bacteria > Alphaproteobacteria > Brevundimonas)
Derived from the reference map by orthology, which does not show that the pathway is active here.
Class: Metabolism > Biosynthesis of other secondary metabolites

Streptomycin is an aminocyclitol-aminoglycoside antibiotic produced by Streptomyces griseus. Streptomycin consists of aminocyclitol (streptidine), 6-deoxyhexose (streptose), and N-methyl-L-glucosamine moieties, which are formed by independent biosynthetic pathways. All of the moieties are derived from D-glucose. The streptidine moiety is synthesized via myo-inositol, which is then oxidized at C-1 and transaminated to give scyllo-inosamine. After phosphorylation, the compound is transamidinated by arginine. The same procedure is repeated at the C-3 position. The streptose moiety is made from D-glucose via a dTDP-glucose pathway. The exact biosynthetic route for the N-methyl-L-glucosamine moiety is unknown, though the biosynthetic gene cluster have been proposed.

dTDP-L-Rha biosynthesis, Glc-1P => dTDP-L-Rha (module M00793, complete in this genome)
Step 1: D-Glucose 1-phosphate => dTDP-glucose. dTTP + D-Glucose 1-phosphate <=> Diphosphate + dTDP-glucose (R02328, EC 2.7.7.24). Catalysed by glucose-1-phosphate thymidylyltransferase: rfbA (CEP68_07755).
Step 2: dTDP-glucose => dTDP-4-oxo-6-deoxy-D-glucose. dTDP-glucose <=> dTDP-4-oxo-6-deoxy-D-glucose + H2O (R06513, EC 4.2.1.46). Catalysed by dTDP-glucose 4,6-dehydratase: rfbB (CEP68_07745).
Step 3: dTDP-4-oxo-6-deoxy-D-glucose <=> dTDP-4-dehydro-beta-L-rhamnose (R06514, EC 5.1.3.13). Catalysed by dTDP-4-dehydrorhamnose 3,5-epimerase: rfbC (CEP68_07740).
Step 4: dTDP-4-dehydro-beta-L-rhamnose => dTDP-L-rhamnose. dTDP-L-rhamnose + NADP+ <=> dTDP-4-dehydro-beta-L-rhamnose + NADPH + H+ (R02777, EC 1.1.1.133). Catalysed by dTDP-4-dehydrorhamnose reductase: rfbD (CEP68_07750).

Further reactions
- D-Glucose 1-phosphate <=> D-Glucose 6-phosphate (R08639, EC 5.4.2.2). Catalysed by phosphoglucomutase: CEP68_11455; phosphomannomutase / phosphoglucomutase: CEP68_07845.
- 1D-myo-Inositol 3-phosphate => myo-Inositol. 1D-myo-Inositol 3-phosphate + H2O <=> myo-Inositol + Orthophosphate (R01187, EC 3.1.3.25). Catalysed by myo-inositol-1(or 4)-monophosphatase: CEP68_13785, CEP68_13415.
- D-Glucose => D-Glucose 6-phosphate. ATP + D-Glucose <=> ADP + D-Glucose 6-phosphate (R00299, EC 2.7.1.2). Catalysed by glucokinase: glk (CEP68_04745).

Modules complete in this genome
- dTDP-L-Rha biosynthesis, Glc-1P => dTDP-L-Rha (M00793)
